Teichoic acid biosynthesis in Tenuibacillus multivorans

Class: Cell wall biogenesis. Proteins placed by automatic annotation (unreviewed entries).

Member: N-acetylglucosaminyldiphosphoundecaprenol N-acetyl-beta-D-mannosaminyltransferase (EC 2.4.1.187). Genes: SAMN05216498_1036 (A0A1G9X6J0)
  UDP-N-acetyl-alpha-D-mannosamine + N-acetyl-alpha-D-glucosaminyl-di-trans,octa-cis-undecaprenyl diphosphate = N-acetyl-beta-D-mannosaminyl-(1->4)-N-acetyl-alpha-D-glucosaminyl di-trans,octa-cis-undecaprenyl diphosphate + UDP + H(+) [RHEA:16053]
